Organism: Arabidopsis thaliana
Source: MapMan bin assignment (Mercator4 X4, Ensembl Plants 39)

DnaK (11):
- AT3G09440 (Heat shock protein 70 (Hsp 70) family protein)
- BIP1 (heat shock protein 70 (Hsp 70) family protein)
- BIP2 (Heat shock protein 70 (Hsp 70) family protein)
- BIP3 (Heat shock protein 70 (Hsp 70) family protein)
- ERD2
- HSC70-1 (heat shock cognate protein 70-1)
- HSP70 (heat shock protein 70)
- Hsp70-2 (Heat shock protein 70 (Hsp 70) family protein)
- Hsp70b (heat shock protein 70B)
- HSP70T-2 (heat-shock protein 70T-2)
- mtHsc70-1 (mitochondrial heat shock protein 70-1)

Hsp110 (4):
- AT1G11660 (heat shock protein 70 (Hsp 70) family protein)
- AT4G16660 (heat shock protein 70 (Hsp 70) family protein)
- Hsp70-15 (Heat shock protein 70 (Hsp 70) family protein)
- HSP91 (heat shock protein 91)

Hsp40 (1):
ATERDJ3A

MapMan bin: External stimuli response > temperature > Hsp (heat-shock-responsive protein) families > Hsp70 family
Identifier: 26.3.2.3
Parent bin: External stimuli response > temperature > Hsp (heat-shock-responsive protein) families
Child terms with annotated genes: External stimuli response > temperature > Hsp (heat-shock-responsive protein) families > Hsp70 family > DnaK protein (11); External stimuli response > temperature > Hsp (heat-shock-responsive protein) families > Hsp70 family > Hsp110 protein (4); External stimuli response > temperature > Hsp (heat-shock-responsive protein) families > Hsp70 family > Hsp40 Hsp70-co-chaperone (1)
